AGORA2 Klebsiella oxytoca CAV1374: Fatty acid synthesis (part 1 of 2)
Organism: Klebsiella oxytoca CAV1374
119 reactions and 22 genes.
Reactions are grouped by the subsystem they have in other AGORA2 strains.

- H+ + NADH + trans-Dec-2-enoyl-[acyl-carrier protein] -> Decanoyl-ACP (n-C10:0ACP) + NAD+ in the cytoplasm. enoyl-[acyl-carrier-protein] reductase (NADH) (n-C10:0) (EC 1.3.1.9), encoded by Klebsiella_oxytoca_CAV1374__.RAST.CDS.3891.
- Decanoyl-ACP (n-C10:0ACP) + H+ + Malonyl-[acyl-carrier protein] -> 3-Oxododecanoyl-[acyl-carrier protein] + acyl carrier protein + CO2 in the cytoplasm. 3-oxoacyl-[acyl-carrier-protein] synthase (n-C12:0) (EC 2.3.1.41), encoded by ((Klebsiella_oxytoca_CAV1374__.RAST.CDS.4125 or Klebsiella_oxytoca_CAV1374__.RAST.CDS.76 or Klebsiella_oxytoca_CAV1374__.RAST.CDS.1605) and Klebsiella_oxytoca_CAV1374__.RAST.CDS.4129) or Klebsiella_oxytoca_CAV1374__.RAST.CDS.2102.
- 3-Oxododecanoyl-[acyl-carrier protein] + H+ + NADPH <-> (R)-3-Hydroxydodecanoyl-[acyl-carrier protein] + NADP+ in the cytoplasm. 3-oxoacyl-[acyl-carrier-protein] reductase (n-C12:0) (EC 1.1.1.100), encoded by Klebsiella_oxytoca_CAV1374__.RAST.CDS.4614 or Klebsiella_oxytoca_CAV1374__.RAST.CDS.3270 or Klebsiella_oxytoca_CAV1374__.RAST.CDS.73 or Klebsiella_oxytoca_CAV1374__.RAST.CDS.4127 or Klebsiella_oxytoca_CAV1374__.RAST.CDS.1608 or Klebsiella_oxytoca_CAV1374__.RAST.CDS.4310 or Klebsiella_oxytoca_CAV1374__.RAST.CDS.3091 or Klebsiella_oxytoca_CAV1374__.RAST.CDS.4930 or Klebsiella_oxytoca_CAV1374__.RAST.CDS.4862 or Klebsiella_oxytoca_CAV1374__.RAST.CDS.2983 or Klebsiella_oxytoca_CAV1374__.RAST.CDS.1363.
- acyl carrier protein + CO2 + H2O + Myristoyl-ACP (n-C14:0ACP) + 2 NADP+ -> Dodecanoyl-ACP (n-C12:0ACP) + 3 H+ + Malonyl-[acyl-carrier protein] + 2 NADPH in the cytoplasm. Fatty-acyl-ACP synthase (n-C14:0ACP), reversed, no gene assigned.
- Dodecanoyl-ACP (n-C12:0ACP) + H+ + Malonyl-[acyl-carrier protein] -> 3-Oxotetradecanoyl-[acyl-carrier protein] + acyl carrier protein + CO2 in the cytoplasm. 3-oxoacyl-[acyl-carrier-protein] synthase (n-C14:0) (EC 2.3.1.41), encoded by (Klebsiella_oxytoca_CAV1374__.RAST.CDS.4129 and (Klebsiella_oxytoca_CAV1374__.RAST.CDS.1605 or Klebsiella_oxytoca_CAV1374__.RAST.CDS.4125 or Klebsiella_oxytoca_CAV1374__.RAST.CDS.76)) or Klebsiella_oxytoca_CAV1374__.RAST.CDS.2102.
- 3-Oxotetradecanoyl-[acyl-carrier protein] + H+ + NADPH <-> (R)-3-Hydroxytetradecanoyl-[acyl-carrier protein] + NADP+ in the cytoplasm. 3-oxoacyl-[acyl-carrier-protein] reductase (n-C14:0) (EC 1.1.1.100), encoded by Klebsiella_oxytoca_CAV1374__.RAST.CDS.73 or Klebsiella_oxytoca_CAV1374__.RAST.CDS.4614 or Klebsiella_oxytoca_CAV1374__.RAST.CDS.3270 or Klebsiella_oxytoca_CAV1374__.RAST.CDS.1608 or Klebsiella_oxytoca_CAV1374__.RAST.CDS.4127 or Klebsiella_oxytoca_CAV1374__.RAST.CDS.4862 or Klebsiella_oxytoca_CAV1374__.RAST.CDS.4930 or Klebsiella_oxytoca_CAV1374__.RAST.CDS.3091 or Klebsiella_oxytoca_CAV1374__.RAST.CDS.4310 or Klebsiella_oxytoca_CAV1374__.RAST.CDS.1363 or Klebsiella_oxytoca_CAV1374__.RAST.CDS.2983.
- H+ + Malonyl-[acyl-carrier protein] + Octanoyl-ACP (n-C8:0ACP) -> 3-Oxodecanoyl-[acyl-carrier protein] + acyl carrier protein + CO2 in the cytoplasm. 3-oxoacyl-[acyl-carrier-protein] synthase (n-C10:0) (EC 2.3.1.41), encoded by (Klebsiella_oxytoca_CAV1374__.RAST.CDS.4129 and (Klebsiella_oxytoca_CAV1374__.RAST.CDS.4125 or Klebsiella_oxytoca_CAV1374__.RAST.CDS.76 or Klebsiella_oxytoca_CAV1374__.RAST.CDS.1605)) or Klebsiella_oxytoca_CAV1374__.RAST.CDS.2102.
- 3-Oxodecanoyl-[acyl-carrier protein] + H+ + NADPH <-> (R)-3-Hydroxydecanoyl-[acyl-carrier protein] + NADP+ in the cytoplasm. 3-oxoacyl-[acyl-carrier-protein] reductase (n-C10:0) (EC 1.1.1.100), encoded by Klebsiella_oxytoca_CAV1374__.RAST.CDS.73 or Klebsiella_oxytoca_CAV1374__.RAST.CDS.4614 or Klebsiella_oxytoca_CAV1374__.RAST.CDS.3270 or Klebsiella_oxytoca_CAV1374__.RAST.CDS.1608 or Klebsiella_oxytoca_CAV1374__.RAST.CDS.4127 or Klebsiella_oxytoca_CAV1374__.RAST.CDS.4862 or Klebsiella_oxytoca_CAV1374__.RAST.CDS.4930 or Klebsiella_oxytoca_CAV1374__.RAST.CDS.4310 or Klebsiella_oxytoca_CAV1374__.RAST.CDS.3091 or Klebsiella_oxytoca_CAV1374__.RAST.CDS.1363 or Klebsiella_oxytoca_CAV1374__.RAST.CDS.2983.
- 10-methyl-undecanoyl-ACP + H+ + Malonyl-[acyl-carrier protein] -> 12-methyl-3-oxo-tridecanoyl-ACP + acyl carrier protein + CO2 in the cytoplasm. 10-methyl-undecanoyl-ACPmalonyl-[acyl-carrier-protein] C-acyltransferase (decarboxylating) (EC 2.3.1.41), encoded by Klebsiella_oxytoca_CAV1374__.RAST.CDS.4129 and (Klebsiella_oxytoca_CAV1374__.RAST.CDS.1605 or Klebsiella_oxytoca_CAV1374__.RAST.CDS.4125 or Klebsiella_oxytoca_CAV1374__.RAST.CDS.76).
- 12-methyl-3-oxo-tridecanoyl-ACP + H+ + NADPH <-> 12-methyl-3-hydroxy-tridecanoyl-ACP + NADP+ in the cytoplasm. 12-methyl-3-oxo-tridecanoyl-ACPNADP+ oxidoreductase (EC 1.1.1.100), encoded by Klebsiella_oxytoca_CAV1374__.RAST.CDS.4127 or Klebsiella_oxytoca_CAV1374__.RAST.CDS.1608 or Klebsiella_oxytoca_CAV1374__.RAST.CDS.3270 or Klebsiella_oxytoca_CAV1374__.RAST.CDS.4614 or Klebsiella_oxytoca_CAV1374__.RAST.CDS.73 or Klebsiella_oxytoca_CAV1374__.RAST.CDS.2983 or Klebsiella_oxytoca_CAV1374__.RAST.CDS.1363 or Klebsiella_oxytoca_CAV1374__.RAST.CDS.3091 or Klebsiella_oxytoca_CAV1374__.RAST.CDS.4310 or Klebsiella_oxytoca_CAV1374__.RAST.CDS.4862 or Klebsiella_oxytoca_CAV1374__.RAST.CDS.4930.
- 10-methyl-dodecanoyl-ACP + H+ + Malonyl-[acyl-carrier protein] -> 12-methyl-3-oxo-tetra-decanoyl-ACP + acyl carrier protein + CO2 in the cytoplasm. 10-methyl-dodecanoyl-ACPmalonyl-[acyl-carrier-protein] C-acyltransferase (decarboxylating) (EC 2.3.1.41), encoded by (Klebsiella_oxytoca_CAV1374__.RAST.CDS.1605 or Klebsiella_oxytoca_CAV1374__.RAST.CDS.76 or Klebsiella_oxytoca_CAV1374__.RAST.CDS.4125) and Klebsiella_oxytoca_CAV1374__.RAST.CDS.4129.
- 12-methyl-3-oxo-tetra-decanoyl-ACP + H+ + NADPH <-> 12-methyl-3-hydroxy-tetra-decanoyl-ACP + NADP+ in the cytoplasm. 12-methyl-3-oxo-tetra-decanoyl-ACPNADP+ oxidoreductase (EC 1.1.1.100), encoded by Klebsiella_oxytoca_CAV1374__.RAST.CDS.4862 or Klebsiella_oxytoca_CAV1374__.RAST.CDS.4930 or Klebsiella_oxytoca_CAV1374__.RAST.CDS.4310 or Klebsiella_oxytoca_CAV1374__.RAST.CDS.3091 or Klebsiella_oxytoca_CAV1374__.RAST.CDS.1363 or Klebsiella_oxytoca_CAV1374__.RAST.CDS.2983 or Klebsiella_oxytoca_CAV1374__.RAST.CDS.73 or Klebsiella_oxytoca_CAV1374__.RAST.CDS.3270 or Klebsiella_oxytoca_CAV1374__.RAST.CDS.4614 or Klebsiella_oxytoca_CAV1374__.RAST.CDS.1608 or Klebsiella_oxytoca_CAV1374__.RAST.CDS.4127.
- 12-methyl-3-hydroxy-tetra-decanoyl-ACP -> 12-methyl-trans-tetra-dec-2-enoyl-ACP + H2O in the cytoplasm. 12-methyl-3-hydroxy-tetra-decanoyl-ACP hydro-lyase (EC 4.2.1.59), no gene assigned.
- 12-methyl-trans-tetra-dec-2-enoyl-ACP + H+ + NADH -> 12-methyl-tetra-decanoyl-ACP + NAD+ in the cytoplasm. 12-methyl-trans-tetra-dec-2-enoyl-ACPNAD+ oxidoreductase (A-specific) (EC 1.3.1.9), encoded by Klebsiella_oxytoca_CAV1374__.RAST.CDS.3891.
- 12-methyl-tetra-decanoyl-ACP + H+ + Malonyl-[acyl-carrier protein] -> 14-methyl-3-oxo-hexa-decanoyl-ACP + acyl carrier protein + CO2 in the cytoplasm. 12-methyl-tetra-decanoyl-ACPmalonyl-[acyl-carrier-protein] C-acyltransferase (decarboxylating) (EC 2.3.1.41), encoded by Klebsiella_oxytoca_CAV1374__.RAST.CDS.4129 and (Klebsiella_oxytoca_CAV1374__.RAST.CDS.4125 or Klebsiella_oxytoca_CAV1374__.RAST.CDS.76 or Klebsiella_oxytoca_CAV1374__.RAST.CDS.1605).
- 14-methyl-3-oxo-hexa-decanoyl-ACP + H+ + NADPH <-> 14-methyl-3-hydroxy-hexa-decanoyl-ACP + NADP+ in the cytoplasm. 14-methyl-3-oxo-hexa-decanoyl-ACPNADP+ oxidoreductase (EC 1.1.1.100), encoded by Klebsiella_oxytoca_CAV1374__.RAST.CDS.1363 or Klebsiella_oxytoca_CAV1374__.RAST.CDS.2983 or Klebsiella_oxytoca_CAV1374__.RAST.CDS.4862 or Klebsiella_oxytoca_CAV1374__.RAST.CDS.4930 or Klebsiella_oxytoca_CAV1374__.RAST.CDS.4310 or Klebsiella_oxytoca_CAV1374__.RAST.CDS.3091 or Klebsiella_oxytoca_CAV1374__.RAST.CDS.1608 or Klebsiella_oxytoca_CAV1374__.RAST.CDS.4127 or Klebsiella_oxytoca_CAV1374__.RAST.CDS.73 or Klebsiella_oxytoca_CAV1374__.RAST.CDS.3270 or Klebsiella_oxytoca_CAV1374__.RAST.CDS.4614.
- 14-methyl-3-hydroxy-hexa-decanoyl-ACP -> 14-methyl-trans-hexa-dec-2-enoyl-ACP + H2O in the cytoplasm. 14-methyl-3-hydroxy-hexa-decanoyl-ACP hydro-lyase (EC 4.2.1.59), no gene assigned.
- 14-methyl-trans-hexa-dec-2-enoyl-ACP + H+ + NADH -> 14-methyl-hexa-decanoyl-ACP + NAD+ in the cytoplasm. 14-methyl-trans-hexa-dec-2-enoyl-ACPNAD+ oxidoreductase (A-specific) (EC 1.3.1.9), encoded by Klebsiella_oxytoca_CAV1374__.RAST.CDS.3891.
- 11-methyl-dodecanoyl-ACP + H+ + Malonyl-[acyl-carrier protein] -> 13-methyl-3-oxo-tetra-decanoyl-ACP + acyl carrier protein + CO2 in the cytoplasm. 11-methyl-dodecanoyl-ACPmalonyl-[acyl-carrier-protein] C-acyltransferase (decarboxylating) (EC 2.3.1.41), encoded by (Klebsiella_oxytoca_CAV1374__.RAST.CDS.76 or Klebsiella_oxytoca_CAV1374__.RAST.CDS.4125 or Klebsiella_oxytoca_CAV1374__.RAST.CDS.1605) and Klebsiella_oxytoca_CAV1374__.RAST.CDS.4129.
- 13-methyl-3-oxo-tetra-decanoyl-ACP + H+ + NADPH <-> 13-methyl-3-hydroxy-tetra-decanoyl-ACP + NADP+ in the cytoplasm. 13-methyl-3-oxo-tetra-decanoyl-ACPNADP+ oxidoreductase (EC 1.1.1.100), encoded by Klebsiella_oxytoca_CAV1374__.RAST.CDS.4127 or Klebsiella_oxytoca_CAV1374__.RAST.CDS.1608 or Klebsiella_oxytoca_CAV1374__.RAST.CDS.3270 or Klebsiella_oxytoca_CAV1374__.RAST.CDS.4614 or Klebsiella_oxytoca_CAV1374__.RAST.CDS.73 or Klebsiella_oxytoca_CAV1374__.RAST.CDS.2983 or Klebsiella_oxytoca_CAV1374__.RAST.CDS.1363 or Klebsiella_oxytoca_CAV1374__.RAST.CDS.3091 or Klebsiella_oxytoca_CAV1374__.RAST.CDS.4310 or Klebsiella_oxytoca_CAV1374__.RAST.CDS.4930 or Klebsiella_oxytoca_CAV1374__.RAST.CDS.4862.
- 13-methyl-3-hydroxy-tetra-decanoyl-ACP -> 13-methyl-trans-tetra-dec-2-enoyl-ACP + H2O in the cytoplasm. 13-methyl-3-hydroxy-tetra-decanoyl-ACP hydro-lyase (EC 4.2.1.59), no gene assigned.
- 13-methyl-trans-tetra-dec-2-enoyl-ACP + H+ + NADH -> 13-methyl-tetra-decanoyl-ACP + NAD+ in the cytoplasm. 13-methyl-trans-tetra-dec-2-enoyl-ACPNAD+ oxidoreductase (A-specific) (EC 1.3.1.9), encoded by Klebsiella_oxytoca_CAV1374__.RAST.CDS.3891.
- 13-methyl-tetra-decanoyl-ACP + H+ + Malonyl-[acyl-carrier protein] -> 15-methyl-3-oxo-hexa-decanoyl-ACP + acyl carrier protein + CO2 in the cytoplasm. 13-methyl-tetra-decanoyl-ACPmalonyl-[acyl-carrier-protein] C-acyltransferase (decarboxylating) (EC 2.3.1.41), encoded by (Klebsiella_oxytoca_CAV1374__.RAST.CDS.1605 or Klebsiella_oxytoca_CAV1374__.RAST.CDS.76 or Klebsiella_oxytoca_CAV1374__.RAST.CDS.4125) and Klebsiella_oxytoca_CAV1374__.RAST.CDS.4129.
- 15-methyl-3-oxo-hexa-decanoyl-ACP + H+ + NADPH <-> 15-methyl-3-hydroxy-hexa-decanoyl-ACP + NADP+ in the cytoplasm. 15-methyl-3-oxo-hexa-decanoyl-ACPNADP+ oxidoreductase (EC 1.1.1.100), encoded by Klebsiella_oxytoca_CAV1374__.RAST.CDS.4127 or Klebsiella_oxytoca_CAV1374__.RAST.CDS.1608 or Klebsiella_oxytoca_CAV1374__.RAST.CDS.3270 or Klebsiella_oxytoca_CAV1374__.RAST.CDS.4614 or Klebsiella_oxytoca_CAV1374__.RAST.CDS.73 or Klebsiella_oxytoca_CAV1374__.RAST.CDS.2983 or Klebsiella_oxytoca_CAV1374__.RAST.CDS.1363 or Klebsiella_oxytoca_CAV1374__.RAST.CDS.3091 or Klebsiella_oxytoca_CAV1374__.RAST.CDS.4310 or Klebsiella_oxytoca_CAV1374__.RAST.CDS.4862 or Klebsiella_oxytoca_CAV1374__.RAST.CDS.4930.
- 15-methyl-3-hydroxy-hexa-decanoyl-ACP -> 15-methyl-trans-hexa-dec-2-enoyl-ACP + H2O in the cytoplasm. 15-methyl-3-hydroxy-hexa-decanoyl-ACP hydro-lyase (EC 4.2.1.59), no gene assigned.
- 15-methyl-trans-hexa-dec-2-enoyl-ACP + H+ + NADH -> 15-methyl-hexa-decanoyl-ACP + NAD+ in the cytoplasm. 15-methyl-trans-hexa-dec-2-enoyl-ACPNAD+ oxidoreductase (A-specific) (EC 1.3.1.9), encoded by Klebsiella_oxytoca_CAV1374__.RAST.CDS.3891.
- 12-methyl-tridecanoyl-ACP + H+ + Malonyl-[acyl-carrier protein] -> 14-methyl-3-oxo-pentadecanoyl-ACP + acyl carrier protein + CO2 in the cytoplasm. 12-methyl-tridecanoyl-ACPmalonyl-[acyl-carrier-protein] C-acyltransferase (decarboxylating) (EC 2.3.1.41), encoded by (Klebsiella_oxytoca_CAV1374__.RAST.CDS.76 or Klebsiella_oxytoca_CAV1374__.RAST.CDS.4125 or Klebsiella_oxytoca_CAV1374__.RAST.CDS.1605) and Klebsiella_oxytoca_CAV1374__.RAST.CDS.4129.
- 14-methyl-3-oxo-pentadecanoyl-ACP + H+ + NADPH <-> 14-methyl-3-hydroxy-pentadecanoyl-ACP + NADP+ in the cytoplasm. 14-methyl-3-oxo-pentadecanoyl-ACPNADP+ oxidoreductase (EC 1.1.1.100), encoded by Klebsiella_oxytoca_CAV1374__.RAST.CDS.73 or Klebsiella_oxytoca_CAV1374__.RAST.CDS.4614 or Klebsiella_oxytoca_CAV1374__.RAST.CDS.3270 or Klebsiella_oxytoca_CAV1374__.RAST.CDS.1608 or Klebsiella_oxytoca_CAV1374__.RAST.CDS.4127 or Klebsiella_oxytoca_CAV1374__.RAST.CDS.4862 or Klebsiella_oxytoca_CAV1374__.RAST.CDS.4930 or Klebsiella_oxytoca_CAV1374__.RAST.CDS.4310 or Klebsiella_oxytoca_CAV1374__.RAST.CDS.3091 or Klebsiella_oxytoca_CAV1374__.RAST.CDS.1363 or Klebsiella_oxytoca_CAV1374__.RAST.CDS.2983.
- H+ + Malonyl-[acyl-carrier protein] + Myristoyl-ACP (n-C14:0ACP) -> 3-Oxohexadecanoyl-[acyl-carrier protein] + acyl carrier protein + CO2 in the cytoplasm. 3-oxoacyl-[acyl-carrier-protein] synthase (n-C16:0) (EC 2.3.1.41), encoded by (Klebsiella_oxytoca_CAV1374__.RAST.CDS.4129 and (Klebsiella_oxytoca_CAV1374__.RAST.CDS.4125 or Klebsiella_oxytoca_CAV1374__.RAST.CDS.76 or Klebsiella_oxytoca_CAV1374__.RAST.CDS.1605)) or Klebsiella_oxytoca_CAV1374__.RAST.CDS.2102.
- 3-Oxohexadecanoyl-[acyl-carrier protein] + H+ + NADPH <-> R-3-hydroxypalmitoyl-[acyl-carrier protein] + NADP+ in the cytoplasm. 3-oxoacyl-[acyl-carrier-protein] reductase (n-C16:0) (EC 1.1.1.100), encoded by Klebsiella_oxytoca_CAV1374__.RAST.CDS.73 or Klebsiella_oxytoca_CAV1374__.RAST.CDS.4614 or Klebsiella_oxytoca_CAV1374__.RAST.CDS.3270 or Klebsiella_oxytoca_CAV1374__.RAST.CDS.1608 or Klebsiella_oxytoca_CAV1374__.RAST.CDS.4127 or Klebsiella_oxytoca_CAV1374__.RAST.CDS.4930 or Klebsiella_oxytoca_CAV1374__.RAST.CDS.4862 or Klebsiella_oxytoca_CAV1374__.RAST.CDS.3091 or Klebsiella_oxytoca_CAV1374__.RAST.CDS.4310 or Klebsiella_oxytoca_CAV1374__.RAST.CDS.1363 or Klebsiella_oxytoca_CAV1374__.RAST.CDS.2983.
- H+ + Malonyl-[acyl-carrier protein] + Palmitoyl-ACP (n-C16:0ACP) -> 3-Oxooctadecanoyl-[acyl-carrier protein] + acyl carrier protein + CO2 in the cytoplasm. 3-oxoacyl-[acyl-carrier-protein] synthase (n-C18:0) (EC 2.3.1.41), encoded by Klebsiella_oxytoca_CAV1374__.RAST.CDS.4129 and (Klebsiella_oxytoca_CAV1374__.RAST.CDS.1605 or Klebsiella_oxytoca_CAV1374__.RAST.CDS.4125 or Klebsiella_oxytoca_CAV1374__.RAST.CDS.76).
- 3-Oxooctadecanoyl-[acyl-carrier protein] + H+ + NADPH <-> (R)-3-Hydroxyoctadecanoyl-[acyl-carrier protein] + NADP+ in the cytoplasm. 3-oxoacyl-[acyl-carrier-protein] reductase (n-C18:0) (EC 1.1.1.100), encoded by Klebsiella_oxytoca_CAV1374__.RAST.CDS.4127 or Klebsiella_oxytoca_CAV1374__.RAST.CDS.1608 or Klebsiella_oxytoca_CAV1374__.RAST.CDS.4614 or Klebsiella_oxytoca_CAV1374__.RAST.CDS.3270 or Klebsiella_oxytoca_CAV1374__.RAST.CDS.73 or Klebsiella_oxytoca_CAV1374__.RAST.CDS.2983 or Klebsiella_oxytoca_CAV1374__.RAST.CDS.1363 or Klebsiella_oxytoca_CAV1374__.RAST.CDS.3091 or Klebsiella_oxytoca_CAV1374__.RAST.CDS.4310 or Klebsiella_oxytoca_CAV1374__.RAST.CDS.4862 or Klebsiella_oxytoca_CAV1374__.RAST.CDS.4930.
- 2-methylpropionyl-ACP,isobutyryl-ACP + H+ + Malonyl-[acyl-carrier protein] -> 4-methyl-3-oxo-pentanoyl-ACP + acyl carrier protein + CO2 in the cytoplasm. 2-methylpropionyl-ACPmalonyl-[acyl-carrier-protein] C-acyltransferase (decarboxylating) (EC 2.3.1.41), encoded by (Klebsiella_oxytoca_CAV1374__.RAST.CDS.4125 or Klebsiella_oxytoca_CAV1374__.RAST.CDS.76 or Klebsiella_oxytoca_CAV1374__.RAST.CDS.1605) and Klebsiella_oxytoca_CAV1374__.RAST.CDS.4129.
- 4-methyl-3-oxo-pentanoyl-ACP + H+ + NADPH <-> 4-methyl-3-hydroxy-pentanoyl-ACP + NADP+ in the cytoplasm. 4-methyl-3-oxo-pentanoyl-ACPNADP+ oxidoreductase (EC 1.1.1.100), encoded by Klebsiella_oxytoca_CAV1374__.RAST.CDS.3270 or Klebsiella_oxytoca_CAV1374__.RAST.CDS.4614 or Klebsiella_oxytoca_CAV1374__.RAST.CDS.73 or Klebsiella_oxytoca_CAV1374__.RAST.CDS.4127 or Klebsiella_oxytoca_CAV1374__.RAST.CDS.1608 or Klebsiella_oxytoca_CAV1374__.RAST.CDS.3091 or Klebsiella_oxytoca_CAV1374__.RAST.CDS.4310 or Klebsiella_oxytoca_CAV1374__.RAST.CDS.4862 or Klebsiella_oxytoca_CAV1374__.RAST.CDS.4930 or Klebsiella_oxytoca_CAV1374__.RAST.CDS.2983 or Klebsiella_oxytoca_CAV1374__.RAST.CDS.1363.
- 3-methylbutanoyl-ACP,isovaleryl-ACP + H+ + Malonyl-[acyl-carrier protein] -> 5-methyl-3-oxo-hexanoyl-ACP + acyl carrier protein + CO2 in the cytoplasm. 3-methylbutanoyl-ACPmalonyl-[acyl-carrier-protein] C-acyltransferase (decarboxylating) (EC 2.3.1.41), encoded by Klebsiella_oxytoca_CAV1374__.RAST.CDS.4129 and (Klebsiella_oxytoca_CAV1374__.RAST.CDS.1605 or Klebsiella_oxytoca_CAV1374__.RAST.CDS.76 or Klebsiella_oxytoca_CAV1374__.RAST.CDS.4125).
- 5-methyl-3-oxo-hexanoyl-ACP + H+ + NADPH <-> 5-methyl-3-hydroxy-hexanoyl-ACP + NADP+ in the cytoplasm. 5-methyl-3-oxo-hexanoyl-ACPNADP+ oxidoreductase (EC 1.1.1.100), encoded by Klebsiella_oxytoca_CAV1374__.RAST.CDS.1608 or Klebsiella_oxytoca_CAV1374__.RAST.CDS.4127 or Klebsiella_oxytoca_CAV1374__.RAST.CDS.73 or Klebsiella_oxytoca_CAV1374__.RAST.CDS.3270 or Klebsiella_oxytoca_CAV1374__.RAST.CDS.4614 or Klebsiella_oxytoca_CAV1374__.RAST.CDS.1363 or Klebsiella_oxytoca_CAV1374__.RAST.CDS.2983 or Klebsiella_oxytoca_CAV1374__.RAST.CDS.4930 or Klebsiella_oxytoca_CAV1374__.RAST.CDS.4862 or Klebsiella_oxytoca_CAV1374__.RAST.CDS.4310 or Klebsiella_oxytoca_CAV1374__.RAST.CDS.3091.
- 5-methyl-3-hydroxy-hexanoyl-ACP -> 5-methyl-trans-hex-2-enoyl-ACP + H2O in the cytoplasm. 5-methyl-3-hydroxy-hexanoyl-ACP hydro-lyase (EC 4.2.1.59), no gene assigned.
- 5-methyl-trans-hex-2-enoyl-ACP + H+ + NADH -> 5-methyl-hexanoyl-ACP + NAD+ in the cytoplasm. 5-methyl-trans-hex-2-enoyl-ACPNAD+ oxidoreductase (A-specific) (EC 1.3.1.9), encoded by Klebsiella_oxytoca_CAV1374__.RAST.CDS.3891.
- 5-methyl-hexanoyl-ACP + H+ + Malonyl-[acyl-carrier protein] -> 7-methyl-3-oxo-octanoyl-ACP + acyl carrier protein + CO2 in the cytoplasm. 5-methyl-hexanoyl-ACPmalonyl-[acyl-carrier-protein] C-acyltransferase (decarboxylating) (EC 2.3.1.41), encoded by Klebsiella_oxytoca_CAV1374__.RAST.CDS.4129 and (Klebsiella_oxytoca_CAV1374__.RAST.CDS.1605 or Klebsiella_oxytoca_CAV1374__.RAST.CDS.76 or Klebsiella_oxytoca_CAV1374__.RAST.CDS.4125).
- 7-methyl-3-oxo-octanoyl-ACP + H+ + NADPH <-> 7-methyl-3-hydroxy-octanoyl-ACP + NADP+ in the cytoplasm. 7-methyl-3-oxo-octanoyl-ACPNADP+ oxidoreductase (EC 1.1.1.100), encoded by Klebsiella_oxytoca_CAV1374__.RAST.CDS.4310 or Klebsiella_oxytoca_CAV1374__.RAST.CDS.3091 or Klebsiella_oxytoca_CAV1374__.RAST.CDS.4862 or Klebsiella_oxytoca_CAV1374__.RAST.CDS.4930 or Klebsiella_oxytoca_CAV1374__.RAST.CDS.2983 or Klebsiella_oxytoca_CAV1374__.RAST.CDS.1363 or Klebsiella_oxytoca_CAV1374__.RAST.CDS.3270 or Klebsiella_oxytoca_CAV1374__.RAST.CDS.4614 or Klebsiella_oxytoca_CAV1374__.RAST.CDS.73 or Klebsiella_oxytoca_CAV1374__.RAST.CDS.4127 or Klebsiella_oxytoca_CAV1374__.RAST.CDS.1608.
- 7-methyl-3-hydroxy-octanoyl-ACP -> 7-methyl-trans-oct-2-enoyl-ACP + H2O in the cytoplasm. 7-methyl-3-hydroxy-octanoyl-ACP hydro-lyase (EC 4.2.1.59), no gene assigned.
- 7-methyl-trans-oct-2-enoyl-ACP + H+ + NADH -> 7-methyl-octanoyl-ACP + NAD+ in the cytoplasm. 7-methyl-trans-oct-2-enoyl-ACPNAD+ oxidoreductase (A-specific) (EC 1.3.1.9), encoded by Klebsiella_oxytoca_CAV1374__.RAST.CDS.3891.
- 7-methyl-octanoyl-ACP + H+ + Malonyl-[acyl-carrier protein] -> 9-methyl-3-oxo-decanoyl-ACP + acyl carrier protein + CO2 in the cytoplasm. 7-methyl-octanoyl-ACPmalonyl-[acyl-carrier-protein] C-acyltransferase (decarboxylating) (EC 2.3.1.41), encoded by Klebsiella_oxytoca_CAV1374__.RAST.CDS.4129 and (Klebsiella_oxytoca_CAV1374__.RAST.CDS.1605 or Klebsiella_oxytoca_CAV1374__.RAST.CDS.4125 or Klebsiella_oxytoca_CAV1374__.RAST.CDS.76).
- 9-methyl-3-oxo-decanoyl-ACP + H+ + NADPH <-> 9-methyl-3-hydroxy-decanoyl-ACP + NADP+ in the cytoplasm. 9-methyl-3-oxo-decanoyl-ACPNADP+ oxidoreductase (EC 1.1.1.100), encoded by Klebsiella_oxytoca_CAV1374__.RAST.CDS.4127 or Klebsiella_oxytoca_CAV1374__.RAST.CDS.1608 or Klebsiella_oxytoca_CAV1374__.RAST.CDS.3270 or Klebsiella_oxytoca_CAV1374__.RAST.CDS.4614 or Klebsiella_oxytoca_CAV1374__.RAST.CDS.73 or Klebsiella_oxytoca_CAV1374__.RAST.CDS.2983 or Klebsiella_oxytoca_CAV1374__.RAST.CDS.1363 or Klebsiella_oxytoca_CAV1374__.RAST.CDS.3091 or Klebsiella_oxytoca_CAV1374__.RAST.CDS.4310 or Klebsiella_oxytoca_CAV1374__.RAST.CDS.4930 or Klebsiella_oxytoca_CAV1374__.RAST.CDS.4862.
- 9-methyl-3-hydroxy-decanoyl-ACP -> 9-methyl-trans-dec-2-enoyl-ACP + H2O in the cytoplasm. 9-methyl-3-hydroxy-decanoyl-ACP hydro-lyase (EC 4.2.1.59), no gene assigned.
- 9-methyl-trans-dec-2-enoyl-ACP + H+ + NADH -> 9-methyl-decanoyl-ACP + NAD+ in the cytoplasm. 9-methyl-trans-dec-2-enoyl-ACPNAD+ oxidoreductase (A-specific) (EC 1.3.1.9), encoded by Klebsiella_oxytoca_CAV1374__.RAST.CDS.3891.
- 9-methyl-decanoyl-ACP + H+ + Malonyl-[acyl-carrier protein] -> 11-methyl-3-oxo-dodecanoyl-ACP + acyl carrier protein + CO2 in the cytoplasm. 9-methyl-decanoyl-ACPmalonyl-[acyl-carrier-protein] C-acyltransferase (decarboxylating) (EC 2.3.1.41), encoded by (Klebsiella_oxytoca_CAV1374__.RAST.CDS.1605 or Klebsiella_oxytoca_CAV1374__.RAST.CDS.4125 or Klebsiella_oxytoca_CAV1374__.RAST.CDS.76) and Klebsiella_oxytoca_CAV1374__.RAST.CDS.4129.
- 11-methyl-3-oxo-dodecanoyl-ACP + H+ + NADPH <-> 11-methyl-3-hydroxy-dodecanoyl-ACP + NADP+ in the cytoplasm. 11-methyl-3-oxo-dodecanoyl-ACPNADP+ oxidoreductase (EC 1.1.1.100), encoded by Klebsiella_oxytoca_CAV1374__.RAST.CDS.3091 or Klebsiella_oxytoca_CAV1374__.RAST.CDS.4310 or Klebsiella_oxytoca_CAV1374__.RAST.CDS.4862 or Klebsiella_oxytoca_CAV1374__.RAST.CDS.4930 or Klebsiella_oxytoca_CAV1374__.RAST.CDS.2983 or Klebsiella_oxytoca_CAV1374__.RAST.CDS.1363 or Klebsiella_oxytoca_CAV1374__.RAST.CDS.3270 or Klebsiella_oxytoca_CAV1374__.RAST.CDS.4614 or Klebsiella_oxytoca_CAV1374__.RAST.CDS.73 or Klebsiella_oxytoca_CAV1374__.RAST.CDS.4127 or Klebsiella_oxytoca_CAV1374__.RAST.CDS.1608.
- 11-methyl-3-hydroxy-dodecanoyl-ACP -> 11-methyl-trans-dodec-2-enoyl-ACP + H2O in the cytoplasm. 11-methyl-3-hydroxy-dodecanoyl-ACP hydro-lyase (EC 4.2.1.59), no gene assigned.
- 11-methyl-trans-dodec-2-enoyl-ACP + H+ + NADH -> 11-methyl-dodecanoyl-ACP + NAD+ in the cytoplasm. 11-methyl-trans-dodec-2-enoyl-ACPNAD+ oxidoreductase (A-specific) (EC 1.3.1.9), encoded by Klebsiella_oxytoca_CAV1374__.RAST.CDS.3891.
- 2-methylbutanoyl-ACP,2-methylbutyryl-ACP + H+ + Malonyl-[acyl-carrier protein] -> 4-methyl-3-oxo-hexanoyl-ACP + acyl carrier protein + CO2 in the cytoplasm. 4-methyl-3-oxo-hexanoyl-ACPmalonyl-[acyl-carrier-protein] C-acyltransferase (decarboxylating) (EC 2.3.1.41), encoded by Klebsiella_oxytoca_CAV1374__.RAST.CDS.4129 and (Klebsiella_oxytoca_CAV1374__.RAST.CDS.4125 or Klebsiella_oxytoca_CAV1374__.RAST.CDS.76 or Klebsiella_oxytoca_CAV1374__.RAST.CDS.1605).
- 4-methyl-3-oxo-hexanoyl-ACP + H+ + NADPH <-> 4-methyl-3-hydroxy-hexanoyl-ACP + NADP+ in the cytoplasm. 4-methyl-3-oxo-hexanoyl-ACPNADP+ oxidoreductase (EC 1.1.1.100), encoded by Klebsiella_oxytoca_CAV1374__.RAST.CDS.4310 or Klebsiella_oxytoca_CAV1374__.RAST.CDS.3091 or Klebsiella_oxytoca_CAV1374__.RAST.CDS.4862 or Klebsiella_oxytoca_CAV1374__.RAST.CDS.4930 or Klebsiella_oxytoca_CAV1374__.RAST.CDS.2983 or Klebsiella_oxytoca_CAV1374__.RAST.CDS.1363 or Klebsiella_oxytoca_CAV1374__.RAST.CDS.4614 or Klebsiella_oxytoca_CAV1374__.RAST.CDS.3270 or Klebsiella_oxytoca_CAV1374__.RAST.CDS.73 or Klebsiella_oxytoca_CAV1374__.RAST.CDS.4127 or Klebsiella_oxytoca_CAV1374__.RAST.CDS.1608.